Cytokinins 7-N-glucoside biosynthesis

Organism: Citrus sinensis
Source: Plant Reactome R-CSI-1119292; GO: cytokinin biosynthetic process (GO:0009691)

Inferred computationally, by protein orthology, from the curated rice pathway; names of forms and residue numbers follow that pathway's proteins.

Part of: Hormone signaling, transport, and metabolism

Steps (the source gives no order):

Step 1. trans-zeatin+UDP-D-glucose->trans-zeatin-7-N-glucoside+UDP
Reaction: trans-zeatin + UDP-Glc => trans-zeatin-7-N-glucoside + UDP
Location: cytosol
Where:
  UDP-Glc = UDP-alpha-D-glucose(2-)

Step 2. dihydrozeatin+UDP-D-glucose->dihydrozeatin-7-N-dihydrozeatin+UDP
Reaction: dihydrozeatin + UDP-Glc => dihydrozeatin-7-N-dihydrozeatin + UDP
Location: cytosol

Step 3. isopentenyladenine+UDP-D-glucose->isopentenyladenine-7-N-glucoside+UDP
Reaction: isopentenyladenine + UDP-Glc => isopentenyladenine-7-N-glucoside + UDP
Location: cytosol
Where:
  isopentenyladenine = N(6)-dimethylallyladenine

Step 4. benzyladenine+UDP-D-glucose->benzyladenine-7-N-glucoside+UDP
Reaction: benzyladenine + UDP-Glc => benzyladenine-7-N-glucoside + UDP
Location: cytosol
Where:
  benzyladenine = N-benzyladenine

Step 5. kinetin+UDP-D-glucose->kinetin-7-N-glucoside+UDP
Reaction: kinetin + UDP-Glc => kinetin-7-N-glucoside + UDP
Location: cytosol

Step 6. cis-zeatin+UDP-D-glucose->cis-zeatin-7-N-glucoside+UDP
Reaction: cis-zeatin + UDP-Glc => cis-zeatin-7-N-glucoside + UDP
Location: cytosol
Catalysed by: UDP glucosyltransferase, hexosyltransferase activity (EC 2.4.1)
Where:
  UDP glucosyltransferase = any of Homologues of UDP-glucoronosyl and UDP-glucosyl transferase domain containing protein (LOC_OS07G13660.1), Homologues of UDP-glucoronosyl and UDP-glucosyl transferase (LOC_OS02G11640.1)
  Homologues of UDP-glucoronosyl and UDP-glucosyl transferase domain containing protein (LOC_OS07G13660.1) = any of orange1.1g012543m, orange1.1g016062m, orange1.1g040486m, orange1.1g013836m, orange1.1g012735m, orange1.1g020179m, orange1.1g012563m, orange1.1g012678m, orange1.1g012474m, orange1.1g012151m, orange1.1g012613m
  Homologues of UDP-glucoronosyl and UDP-glucosyl transferase (LOC_OS02G11640.1) = any of orange1.1g010988m, orange1.1g010093m, orange1.1g042970m, orange1.1g044012m, orange1.1g046582m, orange1.1g011490m, orange1.1g041444m, orange1.1g039701m, orange1.1g046884m, orange1.1g011339m, orange1.1g010940m, orange1.1g011142m, orange1.1g044823m, orange1.1g036871m, orange1.1g038151m, orange1.1g039413m, orange1.1g013951m, orange1.1g046553m, orange1.1g037640m, orange1.1g046605m, orange1.1g036598m

Step 7. trans-zeatin-O-glucoside+UDP-D-glucose->trans-zeatin-O-glucoside-7-N-glucoside+UDP
Reaction: trans-zeatin-O-glucoside + UDP-Glc => trans-zeatin-O-glucoside-7-N-glucoside + UDP
Location: cytosol

Members (32): orange1.1g010093m, orange1.1g010940m, orange1.1g010988m, orange1.1g011142m, orange1.1g011339m, orange1.1g011490m, orange1.1g012151m, orange1.1g012474m, orange1.1g012543m, orange1.1g012563m, orange1.1g012613m, orange1.1g012678m, orange1.1g012735m, orange1.1g013836m, orange1.1g013951m, orange1.1g016062m, orange1.1g020179m, orange1.1g036598m, orange1.1g036871m, orange1.1g037640m, orange1.1g038151m, orange1.1g039413m, orange1.1g039701m, orange1.1g040486m, orange1.1g041444m, orange1.1g042970m, orange1.1g044012m, orange1.1g044823m, orange1.1g046553m, orange1.1g046582m, orange1.1g046605m, orange1.1g046884m